2-deoxy-D-ribose 1-phosphate degradation in Photobacterium gaetbulicola Gung47

Class: Carbohydrate degradation. Proteins placed by automatic annotation (unreviewed entries).

Sub-pathway: D-glyceraldehyde 3-phosphate and acetaldehyde from 2-deoxy-alpha-D-ribose 1-phosphate
Step 2 of 2: deoxyribose-phosphate aldolase (EC 4.1.2.4). Genes: deoC (H744_2c3162, A0A0C5WDK6)
  2-deoxy-D-ribose 5-phosphate = D-glyceraldehyde 3-phosphate + acetaldehyde [RHEA:12821]
